# Protein homeostasis > ubiquitin-proteasome system > ubiquitin-fold protein conjugation > Cullin-based ubiquitylation complexes > SKP1-CUL1-FBX (SCF) E3 ubiquitin ligase complexes > adaptor protein exchange factor (CAND1)

Organism: Aquilegia oxysepala
Source: MapMan bin assignment (PLAZA 5.0)

Genes assigned to this bin (1):
- Aqoxy5G01845

Identifier: 19.2.2.8.1.5
Parent bin: Protein homeostasis > ubiquitin-proteasome system > ubiquitin-fold protein conjugation > Cullin-based ubiquitylation complexes > SKP1-CUL1-FBX (SCF) E3 ubiquitin ligase complexes
